Organism: Rhodobacter viridis. Proteins placed by automatic annotation (unreviewed entries).

Sub-pathway: 7,8-dihydrofolate from 2-amino-4-hydroxy-6-hydroxymethyl-7,8-dihydropteridine diphosphate and 4-aminobenzoate
Step 1 of 2: dihydropteroate synthase (EC 2.5.1.15). Genes: C8J30_10897 (A0A318U074)
  (7,8-dihydropterin-6-yl)methyl diphosphate + 4-aminobenzoate = 7,8-dihydropteroate + diphosphate [RHEA:19949]
Step 2 of 2: tetrahydrofolate synthase (EC 6.3.2.17); dihydrofolate synthase (EC 6.3.2.12). Genes: C8J30_10257 (A0A318UF51)
  (6S)-5,6,7,8-tetrahydrofolyl-(gamma-L-Glu)(n) + L-glutamate + ATP = (6S)-5,6,7,8-tetrahydrofolyl-(gamma-L-Glu)(n+1) + ADP + phosphate + H(+) [RHEA:10580]
  7,8-dihydropteroate + L-glutamate + ATP = 7,8-dihydrofolate + ADP + phosphate + H(+) [RHEA:23584]
  10-formyltetrahydrofolyl-(gamma-L-Glu)(n) + L-glutamate + ATP = 10-formyltetrahydrofolyl-(gamma-L-Glu)(n+1) + ADP + phosphate + H(+) [RHEA:51904]
  (6R)-5,10-methylenetetrahydrofolyl-(gamma-L-Glu)(n) + L-glutamate + ATP = (6R)-5,10-methylenetetrahydrofolyl-(gamma-L-Glu)(n+1) + ADP + phosphate + H(+) [RHEA:51912]

Not placed at a step:
Other members. Genes: C8J30_11653 (A0A318TV46)

Pathway: tetrahydrofolate biosynthesis (cofactor biosynthesis) in Rhodobacter viridis.
